L-proline degradation into L-glutamate in Luteimonas deserti

Class: Amino-acid degradation. Proteins placed by automatic annotation (unreviewed entries).

Sub-pathway: L-glutamate from L-proline
Step 2 of 2: L-glutamate gamma-semialdehyde dehydrogenase (EC 1.2.1.88); proline dehydrogenase (EC 1.5.5.2). Genes: putA (H0E82_01640, A0A7Z0QMV8)
  L-glutamate 5-semialdehyde + NAD(+) + H2O = L-glutamate + NADH + 2 H(+) [RHEA:30235]
  L-proline + a quinone = (S)-1-pyrroline-5-carboxylate + a quinol + H(+) [RHEA:23784]
